External stimuli response > temperature > cold response > ICE-CBF cold acclimation transcriptional cascade
Zea mays, MapMan bin assignment (PLAZA 5.0)

Identifier: 26.4.3.4
Parent bin: External stimuli response > temperature > cold response
Child terms with annotated genes: External stimuli response > temperature > cold response > ICE-CBF cold acclimation transcriptional cascade > transcription factor (ICE1/2) (3)

External stimuli response > temperature > cold response > ICE-CBF cold acclimation transcriptional cascade > transcription factor (ICE1/2) (3):
- LOC100193144 (uncharacterized LOC100193144)
- LOC103648024 (transcription factor SCREAM2)
- LOC103652960 (transcription factor SCREAM2)
